Alpha-ribazole biosynthesis in Sulfobacillus thermosulfidooxidans DSM 9293

Class: Nucleoside biosynthesis. Proteins placed by automatic annotation (unreviewed entries).

Sub-pathway: alpha-ribazole from 5,6-dimethylbenzimidazole
Step 1 of 2: nicotinate-nucleotide--dimethylbenzimidazole phosphoribosyltransferase (EC 2.4.2.21). Genes: SAMN00768000_2311 (A0A1W1WHP9)
  5,6-dimethylbenzimidazole + nicotinate beta-D-ribonucleotide = alpha-ribazole 5'-phosphate + nicotinate + H(+) [RHEA:11196]
